Pathway: Ribosome - Anoxybacillus dikiliensis
KEGG pathway anox03010
Organism: Anoxybacillus dikiliensis (Prokaryotes > Bacteria > Bacilli > Anoxybacillus)
The steps and any description are KEGG's general ones. This genome's genes are matched to them by orthology.
Only part of this genome's gene assignments is listed here.
Class: Genetic Information Processing > Translation

Genes
- rplK (ACPF7I_00595): large subunit ribosomal protein L11 [K02867]
- rplN (ACPF7I_00710): large subunit ribosomal protein L14 [K02874]
- rplP (ACPF7I_00695): large subunit ribosomal protein L16 [K02878]
- rplR (ACPF7I_00740): large subunit ribosomal protein L18 [K02881]
- rplW (ACPF7I_00670): large subunit ribosomal protein L23 [K02892]
- rplX (ACPF7I_00715): large subunit ribosomal protein L24 [K02895]
- rpmB (ACPF7I_05330): large subunit ribosomal protein L28 [K02902]
- rplC (ACPF7I_00660): large subunit ribosomal protein L3 [K02906]
- rpmE (ACPF7I_13905): large subunit ribosomal protein L31 [K02909]
- rpmG (ACPF7I_00580): large subunit ribosomal protein L33 [K02913]
- rpmG (ACPF7I_07035): large subunit ribosomal protein L33 [K02913]
- rpmG (ACPF7I_09815): large subunit ribosomal protein L33 [K02913]
- rpmJ (ACPF7I_00780): large subunit ribosomal protein L36 [K02919]
- rplI (ACPF7I_14435): large subunit ribosomal protein L9 [K02939]
- rpsL (ACPF7I_00635): small subunit ribosomal protein S12 [K02950]
- rpsN (ACPF7I_00725): small subunit ribosomal protein S14 [K02954]
- rpsS (ACPF7I_00680): small subunit ribosomal protein S19 [K02965]
- rpsB (ACPF7I_05685): small subunit ribosomal protein S2 [K02967]
- rpsF (ACPF7I_14460): small subunit ribosomal protein S6 [K02990]
- rpsG (ACPF7I_00640): small subunit ribosomal protein S7 [K02992]
- rpsH (ACPF7I_00730): small subunit ribosomal protein S8 [K02994]
- rpsI (ACPF7I_00830): small subunit ribosomal protein S9 [K02996]
